# RNA processing > mRNA modification > Cleavage Factor II (CF-IIm) complex > component *(Pcf11)

Organism: Solanum tuberosum
Source: MapMan bin assignment (Mercator4 v7, UniTato)

Genes assigned to this bin (3):
- Soltu.DM.09G004210
- Soltu.DM.10G024800
- Soltu.DM.12G004960

Identifier: 15.4.6.2
Parent bin: RNA processing > mRNA modification > Cleavage Factor II (CF-IIm) complex
